Organism: Bifidobacterium stellenboschense. Proteins placed by automatic annotation (unreviewed entries).

Sub-pathway: L-threonine from L-aspartate
Step 1 of 5: aspartate kinase (EC 2.7.2.4). Genes: BSTEL_2168 (A0A087D9G9), BSTEL_2169 (A0A087D9H0)
  L-aspartate + ATP = 4-phospho-L-aspartate + ADP [RHEA:23776]
Step 3 of 5: homoserine dehydrogenase (EC 1.1.1.3). Genes: BSTEL_1643 (A0A087DT41)
  L-homoserine + NAD(+) = L-aspartate 4-semialdehyde + NADH + H(+) [RHEA:15757]
  L-homoserine + NADP(+) = L-aspartate 4-semialdehyde + NADPH + H(+) [RHEA:15761]
Step 4 of 5: homoserine kinase (EC 2.7.1.39). Genes: thrB (BSTEL_1644, A0A087DT42)
  L-homoserine + ATP = O-phospho-L-homoserine + ADP + H(+) [RHEA:13985]

Pathway: L-threonine biosynthesis (amino-acid biosynthesis) in Bifidobacterium stellenboschense.
